Transport in Bacillus enclensis SGD 1123
Subsystem of EMBL GEMs Bacillus enclensis SGD 1123, a genome-scale metabolic model of Bacillus enclensis SGD 1123. It holds 99 reactions and 115 genes.
The model file names no subsystems; reactions are grouped by the subsystem or pathway that their identifiers have in BiGG, VMH, KEGG or MetaCyc, so a group may be only a fragment of its pathway.

1. 2 Phosphoglycolate transport inout via proton symport (2PGLYCt6)
   H+ [extracellular space] + 2-Phosphoglycolate [extracellular space] <-> 2-Phosphoglycolate [cytosol] + H+ [cytosol]

2. 3  AMP transport inout via proton symport (3AMPt6)
   3'-AMP [extracellular space] + H+ [extracellular space] <-> H+ [cytosol] + 3'-AMP [cytosol]

3. 3  CMP transport in via proton symport (3CMPt6)
   3'-cmp [extracellular space] + H+ [extracellular space] <-> H+ [cytosol] + 3'-cmp [cytosol]

4. Guanosine 3  phsophate transport inout via proton symport (3GMPt6)
   3'-GMP [extracellular space] + H+ [extracellular space] <-> H+ [cytosol] + 3'-GMP [cytosol]

5. 3  UMP transport in via proton symport (3UMPt6)
   3'-UMP [extracellular space] + H+ [extracellular space] <-> H+ [cytosol] + 3'-UMP [cytosol]

6. L arabinitol transport via passive diffusion (ABTt_1)
   L Arabinitol [extracellular space] <-> L Arabinitol [cytosol]

7. N-Acetyl-D-glucosamine transport via PEP:Pyr PTS (ACGApts)
   Phosphoenolpyruvate [cytosol] + N-Acetyl-D-glucosamine [extracellular space] -> N-Acetyl-D-glucosamine 6-phosphate [cytosol] + Pyruvate [cytosol]
   Genes: WP_058297036.1

8. Adenosine transport in via proton symport (ADNt2)
   Adenosine [extracellular space] + H+ [extracellular space] -> Adenosine [cytosol] + H+ [cytosol]
   Genes: WP_058298976.1

9. Agmatine/putrescine antiporter (periplasm) (AGMPTRCtpp)
   Putrescine [cytosol] + Agmatine [periplasm] <-> Agmatine [cytosol] + Putrescine [periplasm]
   Genes: WP_058298532.1

10. L-arabinose transport via ABC system (ARBabc), EC 3.6.3.17
   ATP [cytosol] + H2O [cytosol] + L-Arabinose [extracellular space] -> ADP [cytosol] + L-Arabinose [cytosol] + H+ [cytosol] + Phosphate [cytosol]
   Genes: WP_058297103.1 and WP_058297286.1 and WP_058299515.1

11. L-arabinose transport via proton symport (ARBt2r)
   L-Arabinose [extracellular space] + H+ [extracellular space] <-> L-Arabinose [cytosol] + H+ [cytosol]
   Genes: WP_058299131.1

12. L aspartate reversible transport via proton symport (ASPt2r)
   L-Aspartate [extracellular space] + H+ [extracellular space] <-> L-Aspartate [cytosol] + H+ [cytosol]
   Genes: WP_058299590.1

13. Beta Alanine transport in via proton symport (BALAt2r)
   Beta-Alanine [extracellular space] + H+ [extracellular space] -> Beta-Alanine [cytosol] + H+ [cytosol]
   Genes: WP_058298532.1

14. R R  butanediol transport (BTDt_RR)
   R R 2 3 Butanediol [cytosol] <-> R R 2 3 Butanediol [extracellular space]

15. Calcium efflux  via ABC system (CA2abc1), EC 3.6.3, 3.6.3.8
   ATP [cytosol] + Calcium [cytosol] + H2O [cytosol] -> ADP [cytosol] + H+ [cytosol] + Phosphate [cytosol] + Calcium [extracellular space]
   Genes: WP_058298381.1

16. Calcium transport inout via proton antiporter (CAt4)
   Calcium [cytosol] + H+ [extracellular space] <-> H+ [cytosol] + Calcium [extracellular space]
   Genes: WP_058298927.1

17. Cadmium transport out via ABC system (CD2abc1), EC 3.6.3.46
   ATP [cytosol] + Cadmium [cytosol] + H2O [cytosol] -> ADP [cytosol] + H+ [cytosol] + Phosphate [cytosol] + Cadmium [extracellular space]
   Genes: WP_058298930.1

18. Cadminum transport out via antiport (CD2t4)
   Cadmium [cytosol] + H+ [extracellular space] + Potassium [extracellular space] -> H+ [cytosol] + Potassium [cytosol] + Cadmium [extracellular space]
   Genes: WP_058298884.1

19. Choline transport via ABC system (CHLabc)
   ATP [cytosol] + H2O [cytosol] + Choline [extracellular space] -> ADP [cytosol] + Choline [cytosol] + H+ [cytosol] + Phosphate [cytosol]
   Genes: WP_032088505.1 and WP_058298611.1

20. Citrate transport in via Ni complex (CITt12)
   Citrate [extracellular space] + H+ [extracellular space] + Nickel [extracellular space] -> Citrate [cytosol] + H+ [cytosol] + Nickel [cytosol]

21. Cobalt transport via ABC system (COabc)
   ATP [cytosol] + H2O [cytosol] + Co2+ [extracellular space] -> ADP [cytosol] + Co2+ [cytosol] + H+ [cytosol] + Phosphate [cytosol]
   Genes: (WP_032088478.1 and WP_058298633.1) or (WP_032085313.1 and WP_058300137.1 and WP_058300138.1)

22. L-carnitine transport via ABC system (CRNabc)
   ATP [cytosol] + H2O [cytosol] + L-Carnitine [extracellular space] -> ADP [cytosol] + L-Carnitine [cytosol] + H+ [cytosol] + Phosphate [cytosol]
   Genes: WP_032088505.1 and WP_058298611.1

23. Copper export via ATPase (Cut1), EC 3.6.3.4
   ATP [cytosol] + Cu2+ [cytosol] + H2O [cytosol] -> ADP [cytosol] + H+ [cytosol] + Phosphate [cytosol] + Cu2+ [extracellular space]
   Genes: WP_058297109.1

24. Cytidine transport in via proton symport (CYTDt2)
   Cytidine [extracellular space] + H+ [extracellular space] -> Cytidine [cytosol] + H+ [cytosol]
   Genes: WP_058298286.1 or WP_058298976.1

25. D-alanine transport via proton symport (DALAt2r)
   D-Alanine [extracellular space] + H+ [extracellular space] <-> D-Alanine [cytosol] + H+ [cytosol]
   Genes: WP_058297080.1 or WP_058298614.1 or WP_058299072.1 or WP_058299776.1

26. Dodecanoate transport via proton symport (DDCAt2pp)
   Dodecanoate (n-C12:0) [periplasm] + H+ [periplasm] -> Dodecanoate (n-C12:0) [cytosol] + H+ [cytosol]

27. Dextrin transport in via proton symport (DEXTRINt2)
   H+ [extracellular space] + Dextrin [extracellular space] -> H+ [cytosol] + Dextrin [cytosol]

28. Dipeptide transport via ABC system  cgly (DIPEPabc15)
   ATP [cytosol] + H2O [cytosol] + Cys-Gly [extracellular space] -> ADP [cytosol] + Cys-Gly [cytosol] + H+ [cytosol] + Phosphate [cytosol]
   Genes: WP_032088490.1 and WP_032088491.1 and WP_058298622.1 and WP_058298623.1

29. D-serine transport via proton symport (DSERt2)
   H+ [extracellular space] + D-Serine [extracellular space] <-> H+ [cytosol] + D-Serine [cytosol]
   Genes: WP_058297080.1 or WP_058299776.1

30. Iron (II) transport via ABC system (FE2abc)
   ATP [cytosol] + H2O [cytosol] + Fe2+ [extracellular space] -> ADP [cytosol] + Fe2+ [cytosol] + H+ [cytosol] + Phosphate [cytosol]
   Genes: WP_058297885.1 or WP_058298553.1 or WP_058298554.1 or (WP_058298553.1 and WP_058298555.1)

31. Ferric iron uptake, plasma membrane (FE3t)
   Fe3+ [extracellular space] -> Fe3+ [cytosol]
   Genes: WP_058298815.1 and WP_058298816.1 and WP_074440022.1

32. Iron  III  dicitrate transport via ABC system (FEDCabc)
   ATP [cytosol] + H2O [cytosol] + 2 Citrate [extracellular space] + Fe3+ [extracellular space] -> ADP [cytosol] + 2 Citrate [cytosol] + Fe3+ [cytosol] + H+ [cytosol] + Phosphate [cytosol]
   Genes: WP_058299833.1 and WP_058299834.1 and WP_058299835.1

33. D-fructose transport via PEP:Pyr PTS (FRUpts)
   Phosphoenolpyruvate [cytosol] + D-Fructose [extracellular space] -> D-Fructose 1-phosphate [cytosol] + Pyruvate [cytosol]
   Genes: WP_058299741.1 or (WP_032089054.1 and WP_058298317.1 and WP_058299741.1)

34. Fumarate reversible transport via symport (FUMt2r)
   Fumarate [extracellular space] + H+ [extracellular space] <-> Fumarate [cytosol] + H+ [cytosol]
   Genes: WP_058297026.1

35. D galactose transport in via proton symport (GALt2)
   D-Galactose [extracellular space] + H+ [extracellular space] -> D-Galactose [cytosol] + H+ [cytosol]
   Genes: WP_058299131.1

36. Galactitol transport via PEP:Pyr PTS (GALTpts)
   Phosphoenolpyruvate [cytosol] + Galactitol [extracellular space] -> Galactitol 1-phosphate [cytosol] + Pyruvate [cytosol]
   Genes: WP_032086813.1 and WP_058299265.1 and WP_082641716.1

37. D-galacturonate transport via proton symport, reversible (GALURt2r)
   D-Galacturonate [extracellular space] + H+ [extracellular space] <-> D-Galacturonate [cytosol] + H+ [cytosol]
   Genes: WP_058297268.1

38. D gluconate transport via proton symport (GLCNt2ir)
   H+ [extracellular space] + D Gluconate [extracellular space] -> H+ [cytosol] + D Gluconate [cytosol]
   Genes: WP_058298849.1

39. D-gluconate transport via proton symport, reversible (GLCNt2r)
   D-Gluconate [extracellular space] + H+ [extracellular space] <-> D-Gluconate [cytosol] + H+ [cytosol]
   Genes: WP_032085566.1 or WP_058298849.1

40. D-glucose transport via PEP:Pyr PTS (GLCpts)
   Phosphoenolpyruvate [cytosol] + D-Glucose [extracellular space] -> D-Glucose 6-phosphate [cytosol] + Pyruvate [cytosol]
   Genes: (WP_032088008.1 and WP_058298938.1) or (WP_032089054.1 and WP_058298317.1 and WP_058300075.1)

41. D-glucuronate transport via proton symport, reversible (GLCURt2r)
   D-Glucuronate [extracellular space] + H+ [extracellular space] <-> D-Glucuronate [cytosol] + H+ [cytosol]
   Genes: WP_058297268.1

42. L-glutamine transport via ABC system (GLNabc), EC 3.6.3.21
   ATP [cytosol] + H2O [cytosol] + L-Glutamine [extracellular space] -> ADP [cytosol] + L-Glutamine [cytosol] + H+ [cytosol] + Phosphate [cytosol]
   Genes: WP_032089303.1 and WP_058298162.1 and WP_058298163.1

43. L-glutamate transport via ABC system (GLUabc), EC 3.6.3.21
   ATP [cytosol] + H2O [cytosol] + L-Glutamate [extracellular space] -> ADP [cytosol] + L-Glutamate [cytosol] + H+ [cytosol] + Phosphate [cytosol]
   Genes: WP_032087437.1 and WP_058297910.1

44. L glutamate transport via proton symport  reversible (GLUt2r)
   L-Glutamate [extracellular space] + H+ [extracellular space] <-> L-Glutamate [cytosol] + H+ [cytosol]
   Genes: WP_058298148.1 or WP_058299590.1

45. Glucan transport via ATP transporter (GLUCAN2abc)
   ATP [cytosol] + H2O [cytosol] + Beta-1,3/1,4-glucan (Barley, n=6, Glc beta1->3,4 Glc) [extracellular space] -> ADP [cytosol] + H+ [cytosol] + Phosphate [cytosol] + Beta-1,3/1,4-glucan (Barley, n=6, Glc beta1->3,4 Glc) [cytosol]

46. Glucan transport via ATP transporter (GLUCANabc)
   ATP [cytosol] + H2O [cytosol] + Beta-1,3/1,4-glucan (Barley, n=4, Glc beta1->3,4 Glc) [extracellular space] -> ADP [cytosol] + H+ [cytosol] + Phosphate [cytosol] + Beta-1,3/1,4-glucan (Barley, n=4, Glc beta1->3,4 Glc) [cytosol]

47. Na+/glutamate symport (GLUt4)
   L-Glutamate [extracellular space] + Sodium [extracellular space] -> L-Glutamate [cytosol] + Sodium [cytosol]
   Genes: WP_058298148.1 or WP_058298628.1

48. Glycine betaine transport via ABC system (GLYBabc)
   ATP [cytosol] + H2O [cytosol] + Glycine betaine [extracellular space] -> ADP [cytosol] + Glycine betaine [cytosol] + H+ [cytosol] + Phosphate [cytosol]
   Genes: WP_032088505.1 and WP_058298611.1

49. Glycine betaine transport via proton symport, reversible (GLYBt2r)
   Glycine betaine [extracellular space] + H+ [extracellular space] <-> Glycine betaine [cytosol] + H+ [cytosol]
   Genes: WP_058298600.1 or WP_058299737.1

50. Sn-Glycerol 3-phosphate transport via ABC system (GLYC3Pabc), EC 3.6.3.20
   ATP [cytosol] + H2O [cytosol] + Glycerol 3-phosphate [extracellular space] -> ADP [cytosol] + Glycerol 3-phosphate [cytosol] + H+ [cytosol] + Phosphate [cytosol]
   Genes: WP_058299170.1 and WP_058299171.1 and WP_058299172.1

51. Hexadecanoate transport via proton symport (HDCAt2pp)
   H+ [periplasm] + Hexadecanoate (n-C16:0) [periplasm] -> H+ [cytosol] + Hexadecanoate (n-C16:0) [cytosol]
   Genes: WP_058299440.1

52. Hexanesulfonate transport via ABC system (HEXSabc)
   ATP [cytosol] + H2O [cytosol] + Hexanesulfonate [extracellular space] -> ADP [cytosol] + H+ [cytosol] + Phosphate [cytosol] + Hexanesulfonate [cytosol]

53. Mercury transport (HGt)
   Hg2+ [extracellular space] <-> Hg2+ [cytosol]
   Genes: WP_058297110.1

54. L histidine reversible transport via proton symport (HISt2r)
   H+ [extracellular space] + L-Histidine [extracellular space] <-> H+ [cytosol] + L-Histidine [cytosol]
   Genes: WP_058298532.1 or WP_058300099.1

55. Indoleacetaldehyde transport  extracellular (ID3ACALDt)
   Indole 3 acetaldehyde [cytosol] <-> Indole 3 acetaldehyde [extracellular space]

56. L isoleucine reversible transport via proton symport (ILEt2r)
   H+ [extracellular space] + L-Isoleucine [extracellular space] <-> H+ [cytosol] + L-Isoleucine [cytosol]
   Genes: WP_058297967.1

57. Potassium transport via uniport (facilitated diffusion) (Kt1)
   Potassium [extracellular space] -> Potassium [cytosol]
   Genes: WP_058299726.1

58. L leucine reversible transport via proton symport (LEUt2r)
   H+ [extracellular space] + L-Leucine [extracellular space] <-> H+ [cytosol] + L-Leucine [cytosol]
   Genes: WP_058297967.1

59. L lysine transport out via proton antiport reversible (LYSt3r)
   L-Lysine [cytosol] + H+ [extracellular space] -> H+ [cytosol] + L-Lysine [extracellular space]
   Genes: WP_058299141.1

60. Malate HNa lactate antiporter (MALt10)
   L-Lactate [cytosol] + Sodium [cytosol] + 2 H+ [extracellular space] + L-Malate [extracellular space] -> 2 H+ [cytosol] + L-Malate [cytosol] + L-Lactate [extracellular space] + Sodium [extracellular space]
   Genes: WP_058298988.1

61. L malate reversible transport via proton symport (MALt2r)
   H+ [extracellular space] + L-Malate [extracellular space] <-> H+ [cytosol] + L-Malate [cytosol]
   Genes: WP_058297026.1

62. Malate transport via diffusion (periplasm to cytosol) (MALtpp)
   H+ [periplasm] + L-Malate [periplasm] <-> H+ [cytosol] + L-Malate [cytosol]

63. Namalate symporter (MALt4)
   L-Malate [extracellular space] + Sodium [extracellular space] -> L-Malate [cytosol] + Sodium [cytosol]
   Genes: WP_032088455.1

64. Na+/malate symporter (MALt5)
   L-Malate [extracellular space] + Sodium [extracellular space] -> L-Malate [periplasm] + Sodium [periplasm]
   Genes: WP_058297026.1

65. Maltose transport via ABC system (MALTabc), EC 3.6.3.19
   ATP [cytosol] + H2O [cytosol] + Maltose [extracellular space] -> ADP [cytosol] + H+ [cytosol] + Maltose [cytosol] + Phosphate [cytosol]
   Genes: (WP_032089195.1 and WP_058298229.1 and WP_058298230.1) or (WP_058297286.1 and WP_058300151.1 and WP_082641771.1)

66. MALTHPabc
   ATP [cytosol] + H2O [cytosol] + Maltoheptaose [extracellular space] -> ADP [cytosol] + H+ [cytosol] + Maltoheptaose [cytosol] + Phosphate [cytosol]

67. D-mannose transport via PEP:Pyr PTS (MANpts)
   Phosphoenolpyruvate [cytosol] + D-Mannose [extracellular space] -> D-Mannose 6-phosphate [cytosol] + Pyruvate [cytosol]
   Genes: WP_032086805.1 and WP_032089054.1 and WP_058298317.1

68. L-methionine transport via ABC system (METabc)
   ATP [cytosol] + H2O [cytosol] + L-Methionine [extracellular space] -> ADP [cytosol] + H+ [cytosol] + L-Methionine [cytosol] + Phosphate [cytosol]
   Genes: (WP_058299177.1 and WP_058299607.1 and WP_058299608.1) or (WP_058299818.1 and WP_058299819.1 and WP_058299820.1)

69. L methionine S oxide transport via ABC system (METSabc)
   ATP [cytosol] + H2O [cytosol] + L Methionine S oxide [extracellular space] -> ADP [cytosol] + H+ [cytosol] + Phosphate [cytosol] + L Methionine S oxide [cytosol]
   Genes: WP_058299818.1 and WP_058299819.1 and WP_058299820.1

70. L methionine R oxide transport via ABC system (METSRabc)
   ATP [cytosol] + H2O [cytosol] + L methionine R oxide [extracellular space] -> ADP [cytosol] + H+ [cytosol] + Phosphate [cytosol] + L methionine R oxide [cytosol]
   Genes: WP_058299818.1 and WP_058299819.1 and WP_058299820.1

71. Magnesium transport in/out via permease (no H+) (MGt5)
   Magnesium [extracellular space] -> Magnesium [cytosol]
   Genes: WP_032088628.1 or WP_058298320.1

72. Manganese transport via ABC system (MNabc), EC 3.6.3.35
   ATP [cytosol] + H2O [cytosol] + Mn2+ [extracellular space] -> ADP [cytosol] + H+ [cytosol] + Mn2+ [cytosol] + Phosphate [cytosol]
   Genes: WP_058298108.1 or (WP_032087630.1 and WP_058297801.1)

73. Mannitol transport via PEP:Pyr PTS (MNLpts)
   Phosphoenolpyruvate [cytosol] + D-Mannitol [extracellular space] -> D-Mannitol 1-phosphate [cytosol] + Pyruvate [cytosol]

74. Manganese transport in via proton symport (MNt2)
   H+ [extracellular space] + Mn2+ [extracellular space] -> H+ [cytosol] + Mn2+ [cytosol]
   Genes: WP_058299090.1

75. Sodium proton antiporter (H:NA is 2) (NAt3_2)
   Sodium [cytosol] + 2 H+ [extracellular space] -> 2 H+ [cytosol] + Sodium [extracellular space]
   Genes: WP_032086404.1

76. Ammonia ireversible transport (periplasm) (NH4tpp_1)
   H+ [periplasm] + Ammonium [periplasm] -> H+ [cytosol] + Ammonium [cytosol]
   Genes: WP_058298721.1

77. Nitrate transport in via proton symport (NO3t3)
   Nitrate [cytosol] + H+ [extracellular space] -> H+ [cytosol] + Nitrate [extracellular space]

78. L phenylalanine reversible transport via proton symport (PHEt2r)
   H+ [extracellular space] + L-Phenylalanine [extracellular space] <-> H+ [cytosol] + L-Phenylalanine [cytosol]
   Genes: WP_058298532.1

79. Phosphate transport via ABC system (PIabc), EC 3.6.3.27
   ATP [cytosol] + H2O [cytosol] + Phosphate [extracellular space] -> ADP [cytosol] + H+ [cytosol] + 2 Phosphate [cytosol]
   Genes: WP_032087640.1 and WP_032087642.1 and WP_032087643.1 and WP_032087669.1 and WP_058297797.1

80. Phosphate transport in/out via three Na+ symporter (PIt7)
   3 Sodium [extracellular space] + Phosphate [extracellular space] -> 3 Sodium [cytosol] + Phosphate [cytosol]
   Genes: WP_032087601.1 or WP_032087637.1

81. L-proline transport via ABC system (PROabc)
   ATP [cytosol] + H2O [cytosol] + L-Proline [extracellular space] -> ADP [cytosol] + H+ [cytosol] + Phosphate [cytosol] + L-Proline [cytosol]
   Genes: WP_032088505.1 and WP_058298611.1

82. Raffinose transport in via proton symport (RAFFINt2)
   H+ [extracellular space] + Raffinose [extracellular space] -> H+ [cytosol] + Raffinose [cytosol]

83. Riboflavin transport in via proton symport (RIBFLVt2)
   H+ [extracellular space] + Riboflavin [extracellular space] -> H+ [cytosol] + Riboflavin [cytosol]
   Genes: WP_058297660.1

84. L serine reversible transport via proton symport (SERt2r)
   H+ [extracellular space] + L-Serine [extracellular space] <-> H+ [cytosol] + L-Serine [cytosol]
   Genes: WP_058299776.1

85. Sulfate transport in via proton symport (SO4t2)
   H+ [extracellular space] + Sulfate [extracellular space] -> H+ [cytosol] + Sulfate [cytosol]
   Genes: WP_058298511.1 or WP_058299133.1

86. Sulfur diffusion (St)
   Sulfur [extracellular space] <-> Sulfur [cytosol]
   Genes: none (spontaneous)

87. Sucrose transport via PEP:Pyr PTS (SUCpts)
   Phosphoenolpyruvate [cytosol] + Sucrose [extracellular space] -> Pyruvate [cytosol] + Sucrose 6-phosphate [cytosol]
   Genes: WP_082641594.1 or (WP_032089054.1 and WP_058297042.1 and WP_058298317.1) or (WP_032089054.1 and WP_058298317.1 and WP_058299253.1)

88. Thymidine transport in via proton symport (THMDt2)
   H+ [extracellular space] + Thymidine [extracellular space] -> H+ [cytosol] + Thymidine [cytosol]
   Genes: WP_058298286.1 or WP_058298976.1

89. Trehalose transport via PEP:Pyr PTS (TREpts), EC 2.7.1.69
   Phosphoenolpyruvate [cytosol] + Trehalose [extracellular space] -> Pyruvate [cytosol] + Alpha,alpha'-Trehalose 6-phosphate [cytosol]
   Genes: WP_082641594.1 or (WP_032089054.1 and WP_058298317.1 and WP_058299363.1)

90. L tryptophan reversible transport via proton symport (TRPt2r)
   H+ [extracellular space] + L-Tryptophan [extracellular space] <-> H+ [cytosol] + L-Tryptophan [cytosol]
   Genes: WP_058298184.1 or WP_058298532.1

91. L tyrosine reversible transport via proton symport (TYRt2r)
   H+ [extracellular space] + L-Tyrosine [extracellular space] <-> H+ [cytosol] + L-Tyrosine [cytosol]
   Genes: WP_058298532.1

92. Uracil transport in via proton symport (URAt2)
   H+ [extracellular space] + Uracil [extracellular space] -> H+ [cytosol] + Uracil [cytosol]
   Genes: WP_032088720.1 or WP_032088910.1

93. Urate permease (URATEt_1)
   H+ [extracellular space] + Urate [extracellular space] <-> H+ [cytosol] + Urate [cytosol]
   Genes: WP_058298625.1 or WP_058300101.1

94. L valine reversible transport via proton symport (VALt2r)
   H+ [extracellular space] + L-Valine [extracellular space] <-> H+ [cytosol] + L-Valine [cytosol]
   Genes: WP_058297967.1

95. Xanthine transport in via proton symport (XANt2)
   H+ [extracellular space] + Xanthine [extracellular space] -> H+ [cytosol] + Xanthine [cytosol]
   Genes: WP_058298625.1

96. D-ribose transport via ABC system (RIBabc), EC 3.6.3.17
   ATP [cytosol] + H2O [cytosol] + D-Ribose [extracellular space] -> ADP [cytosol] + H+ [cytosol] + Phosphate [cytosol] + D-Ribose [cytosol]
   Genes: WP_058299952.1 and WP_058299953.1 and WP_058299954.1 and WP_058299955.1

97. D ribose transport out via ABC system (RIBabc1)
   ATP [cytosol] + H2O [cytosol] + D-Ribose [cytosol] -> ADP [cytosol] + H+ [cytosol] + Phosphate [cytosol] + D-Ribose [extracellular space]
   Genes: WP_058299952.1 and WP_058299953.1 and WP_058299954.1 and WP_058299955.1

98. Zinc transport out via antiport (ZN2t4)
   Zinc [cytosol] + H+ [extracellular space] + Potassium [extracellular space] -> H+ [cytosol] + Potassium [cytosol] + Zinc [extracellular space]
   Genes: WP_058298884.1

99. Zinc transport via ABC system (ZNabc), EC 3.6.3.5
   ATP [cytosol] + H2O [cytosol] + Zinc [extracellular space] -> ADP [cytosol] + H+ [cytosol] + Phosphate [cytosol] + Zinc [cytosol]
   Genes: WP_058298108.1 or (WP_032087630.1 and WP_058297801.1)